Pyrimidine metabolism - Campylobacter coli RM1875
KEGG pathway ccf00240
Organism: Campylobacter coli RM1875 (Prokaryotes > Bacteria > Campylobacterota > Campylobacter)
The steps and any description are KEGG's general ones. This genome's genes are matched to them by orthology.
Class: Metabolism > Nucleotide metabolism

## Pyrimidine ribonucleotide biosynthesis, UMP => UDP/UTP,CDP/CTP (module M00052, complete in this genome)
Step 1: UMP <=> UDP. ATP + UMP <=> ADP + UDP (R00158, EC 2.7.4.22). Catalysed by uridylate kinase: pyrH (YSQ_06375).
Step 2: UDP <=> UTP. ATP + UDP <=> ADP + UTP (R00156, EC 2.7.4.6). Catalysed by nucleoside-diphosphate kinase: ndk (YSQ_08220).
Step 3: UTP => CTP. ATP + UTP + Ammonia <=> ADP + Orthophosphate + CTP (R00571, EC 6.3.4.2). Catalysed by CTP synthase: pyrG (YSQ_00140). Alternatively: ATP + UTP + L-Glutamine + H2O <=> ADP + Orthophosphate + CTP + L-Glutamate (R00573, EC 6.3.4.2). Catalysed by CTP synthase: pyrG.
Step 4: CTP <=> CDP. ATP + CDP <=> ADP + CTP (R00570, EC 2.7.4.6). Catalysed by nucleoside-diphosphate kinase: ndk.

## Deoxyribonucleotide biosynthesis, ADP/GDP/CDP/UDP => dATP/dGTP/dCTP/dUTP (module M00053, complete in this genome)
Step 1: ADP => dADP. dADP + Thioredoxin disulfide + H2O <=> Thioredoxin + ADP (R02017, EC 1.17.4.1). Catalysed by ribonucleoside-diphosphate reductase alpha chain: YSQ_00125; ribonucleoside-diphosphate reductase beta chain: YSQ_08780.
Step 2: dADP => dATP. ATP + dADP <=> ADP + dATP (R01137, EC 2.7.4.6). Catalysed by nucleoside-diphosphate kinase: ndk.
Step 3: New starting compound: GDP => dGDP. dGDP + Thioredoxin disulfide + H2O <=> GDP + Thioredoxin (R02019, EC 1.17.4.1). Catalysed by ribonucleoside-diphosphate reductase alpha chain: YSQ_00125; ribonucleoside-diphosphate reductase beta chain: YSQ_08780.
Step 4: dGDP => dGTP. ATP + dGDP <=> ADP + dGTP (R01857, EC 2.7.4.6). Catalysed by nucleoside-diphosphate kinase: ndk.
Step 5: New starting compound: CDP => dCDP. dCDP + Thioredoxin disulfide + H2O <=> Thioredoxin + CDP (R02024, EC 1.17.4.1). Catalysed by ribonucleoside-diphosphate reductase alpha chain: YSQ_00125; ribonucleoside-diphosphate reductase beta chain: YSQ_08780.
Step 6: dCDP <=> dCTP. ATP + dCDP <=> ADP + dCTP (R02326, EC 2.7.4.6). Catalysed by nucleoside-diphosphate kinase: ndk.
Step 7: New starting compound: UDP => dUDP. dUDP + Thioredoxin disulfide + H2O <=> Thioredoxin + UDP (R02018, EC 1.17.4.1). Catalysed by ribonucleoside-diphosphate reductase alpha chain: YSQ_00125; ribonucleoside-diphosphate reductase beta chain: YSQ_08780.
Step 8: dUDP <=> dUTP. ATP + dUDP <=> ADP + dUTP (R02331, EC 2.7.4.6). Catalysed by nucleoside-diphosphate kinase: ndk.

## De novo pyrimidine biosynthesis, glutamine (+ PRPP) => UMP (module M00051, partly present)
Step 1: L-Glutamine => Carbamoyl phosphate. 2 ATP + L-Glutamine + HCO3- + H2O <=> 2 ADP + Orthophosphate + L-Glutamate + Carbamoyl phosphate (R00575, EC 6.3.5.5). Catalysed by carbamoyl-phosphate synthase large subunit: YSQ_08525; carbamoyl-phosphate synthase small subunit: YSQ_01430.
Step 2: Carbamoyl phosphate => N-Carbamoyl-L-aspartate. Carbamoyl phosphate + L-Aspartate <=> Orthophosphate + N-Carbamoyl-L-aspartate (R01397, EC 2.1.3.2). Catalysed by aspartate carbamoyltransferase catalytic subunit: YSQ_03470.
Step 3: N-Carbamoyl-L-aspartate <=> (S)-Dihydroorotate. (S)-Dihydroorotate + H2O <=> N-Carbamoyl-L-aspartate (R01993, EC 3.5.2.3). Catalysed by dihydroorotase: YSQ_03010, YSQ_08660.
Step 4: (S)-Dihydroorotate <=> Orotate. (S)-Dihydroorotate + Quinone <=> Orotate + Hydroquinone (R01868, EC 1.3.5.2). Catalysed by dihydroorotate dehydrogenase: YSQ_05380.
Step 5: Orotate + 5-Phospho-alpha-D-ribose 1-diphosphate <=> Orotidine 5'-phosphate. Orotidine 5'-phosphate + Diphosphate <=> Orotate + 5-Phospho-alpha-D-ribose 1-diphosphate (R01870, EC 2.4.2.10). Catalysed by orotate phosphoribosyltransferase: YSQ_08770.
Step 6: Orotidine 5'-phosphate => UMP. Orotidine 5'-phosphate <=> UMP + CO2 (R00965, EC 4.1.1.23). Catalysed by orotidine-5'-phosphate decarboxylase: YSQ_07980.

## Pyrimidine deoxyribonucleotide biosynthesis, UDP => dTTP (module M00938, partly present)
Step 1: UDP => dUDP. Reaction R02018 (YSQ_00125, YSQ_08780), as in step 7 of module M00053.
Step 2: dUDP <=> dUTP. Reaction R02331 (ndk), as in step 8 of module M00053.
Step 3: dUTP => dUMP. Reaction R02100. No gene is listed for this step.
Step 4: dUMP => dTMP. 5,10-Methylenetetrahydrofolate + dUMP + NADPH + H+ <=> Tetrahydrofolate + dTMP + NADP+ (R06613, EC 2.1.1.148). Catalysed by thymidylate synthase (FAD): YSQ_00135.
Step 5: dTMP => dTDP. ATP + dTMP <=> ADP + dTDP (R02094, EC 2.7.4.9). Catalysed by dTMP kinase: YSQ_05575.
Step 6: dTDP <=> dTTP. ATP + dTDP <=> ADP + dTTP (R02093, EC 2.7.4.6). Catalysed by nucleoside-diphosphate kinase: ndk.

## Further reactions
- 3-Oxopropanoate => 3-Hydroxypropanoate. 3-Hydroxypropanoate + NADP+ <=> 3-Oxopropanoate + NADPH + H+ (R09289, EC 1.1.1.-). Catalysed by 3-hydroxy acid dehydrogenase / malonic semialdehyde reductase: YSQ_05240.
- Uracil => UMP. UMP + Diphosphate <=> Uracil + 5-Phospho-alpha-D-ribose 1-diphosphate (R00966, EC 2.4.2.9). Catalysed by uracil phosphoribosyltransferase: YSQ_02430.
- UMP => Uridine. UMP + H2O <=> Uridine + Orthophosphate (R00963, EC 3.1.3.5). Catalysed by 5'/3'-nucleotidase: YSQ_08425.
- dUMP => dUDP. ATP + dUMP <=> ADP + dUDP (R02098, EC 2.7.4.9). Catalysed by dTMP kinase: YSQ_05575.
- dUMP => Deoxyuridine. dUMP + H2O <=> Deoxyuridine + Orthophosphate (R02102, EC 3.1.3.5). Catalysed by 5'/3'-nucleotidase: YSQ_08425.
- Deoxyuridine => dUMP. ATP + Deoxyuridine <=> ADP + dUMP (R02099, EC 2.7.1.21). Catalysed by thymidine kinase: YSQ_06535.
- dTMP => Thymidine. dTMP + H2O <=> Thymidine + Orthophosphate (R01569, EC 3.1.3.5). Catalysed by 5'/3'-nucleotidase: YSQ_08425.
- Thymidine => dTMP. ATP + Thymidine <=> ADP + dTMP (R01567, EC 2.7.1.21). Catalysed by thymidine kinase: YSQ_06535.
- dTTP => dTMP. dTTP + H2O <=> dTMP + Diphosphate (R11323, EC 3.6.1.-). Catalysed by nucleoside triphosphate pyrophosphatase: YSQ_07305.
- UTP => UMP. UTP + H2O <=> UMP + Diphosphate (R00662, EC 3.6.1.-). Catalysed by nucleoside triphosphate pyrophosphatase: YSQ_07305.
- CTP => CMP. CTP + H2O <=> CMP + Diphosphate (R00515, EC 3.6.1.-). Catalysed by nucleoside triphosphate pyrophosphatase: YSQ_07305.
- CMP => Cytidine. CMP + H2O <=> Cytidine + Orthophosphate (R00511, EC 3.1.3.5). Catalysed by 5'/3'-nucleotidase: YSQ_08425.
- dCMP => Deoxycytidine. dCMP + H2O <=> Deoxycytidine + Orthophosphate (R01664, EC 3.1.3.5). Catalysed by 5'/3'-nucleotidase: YSQ_08425.
- 2'-Deoxy-5-hydroxymethylcytidine-5'-diphosphate => 2'-Deoxy-5-hydroxymethylcytidine-5'-triphosphate. 2'-Deoxy-5-hydroxymethylcytidine-5'-diphosphate + ATP <=> 2'-Deoxy-5-hydroxymethylcytidine-5'-triphosphate + ADP (R00139, EC 2.7.4.6). Catalysed by nucleoside-diphosphate kinase: ndk.
- dCTP => dUTP. dCTP + H2O <=> dUTP + Ammonia (R02325, EC 3.5.4.13). Catalysed by dCTP deaminase: YSQ_02400.
- 3'-UMP => Uridine. 3'-UMP + H2O <=> Uridine + Orthophosphate (R01877, EC 3.1.3.6). Catalysed by 5'/3'-nucleotidase: YSQ_08425.
- 3'-CMP => Cytidine. 3'-CMP + H2O <=> Cytidine + Orthophosphate (R02370, EC 3.1.3.6). Catalysed by 5'/3'-nucleotidase: YSQ_08425.

## Modules complete in this genome
- Pyrimidine ribonucleotide biosynthesis, UMP => UDP/UTP,CDP/CTP (M00052)
- Deoxyribonucleotide biosynthesis, ADP/GDP/CDP/UDP => dATP/dGTP/dCTP/dUTP (M00053)
